Methylglyoxal degradation in Aspergillus niger CBS 513.88

Class: Secondary metabolite metabolism. Proteins placed by automatic annotation (unreviewed entries).

Sub-pathway: (R)-lactate from methylglyoxal
Step 2 of 2: hydroxyacylglutathione hydrolase (EC 3.1.2.6). Genes: An14g06340 (A2R427)
  an S-(2-hydroxyacyl)glutathione + H2O = a 2-hydroxy carboxylate + glutathione + H(+) [RHEA:21864]

Not placed at a step:
Other members. Genes: An11g02860 (A2QVW4)
